Glycerophospholipid metabolism - Shinella zoogloeoides
KEGG pathway szo00564
Organism: Shinella zoogloeoides (Prokaryotes > Bacteria > Alphaproteobacteria > Shinella)
The steps and any description are KEGG's general ones. This genome's genes are matched to them by orthology.
Class: Metabolism > Lipid metabolism

## Phosphatidylcholine (PC) biosynthesis, PE => PC (module M00091, complete in this genome)
1) Phosphatidylethanolamine => Phosphatidyl-N-methylethanolamine. S-Adenosyl-L-methionine + Phosphatidylethanolamine <=> S-Adenosyl-L-homocysteine + Phosphatidyl-N-methylethanolamine (R02056, EC 2.1.1.17). Catalysed by phosphatidylethanolamine/phosphatidyl-N-methylethanolamine N-methyltransferase: K8M09_19515.
2) Phosphatidyl-N-methylethanolamine => Phosphatidyl-N-dimethylethanolamine. S-Adenosyl-L-methionine + Phosphatidyl-N-methylethanolamine <=> S-Adenosyl-L-homocysteine + Phosphatidyl-N-dimethylethanolamine (R03424, EC 2.1.1.71). Catalysed by phosphatidylethanolamine/phosphatidyl-N-methylethanolamine N-methyltransferase: K8M09_19515.
3) Phosphatidyl-N-dimethylethanolamine => Phosphatidylcholine. S-Adenosyl-L-methionine + Phosphatidyl-N-dimethylethanolamine <=> S-Adenosyl-L-homocysteine + Phosphatidylcholine (R01320, EC 2.1.1.71). Catalysed by phosphatidylethanolamine/phosphatidyl-N-methylethanolamine N-methyltransferase: K8M09_19515.

## Phosphatidylethanolamine (PE) biosynthesis, PA => PS => PE (module M00093, complete in this genome)
1) Phosphatidate => CDP-diacylglycerol. CTP + Phosphatidate <=> Diphosphate + CDP-diacylglycerol (R01799, EC 2.7.7.41). Catalysed by phosphatidate cytidylyltransferase: K8M09_08250, K8M09_12180, K8M09_21160.
2) CDP-diacylglycerol => Phosphatidylserine. CDP-diacylglycerol + L-Serine <=> CMP + Phosphatidylserine (R01800, EC 2.7.8.8). Catalysed by CDP-diacylglycerol---serine O-phosphatidyltransferase: pssA (K8M09_05200).
3) Phosphatidylserine => Phosphatidylethanolamine. Phosphatidylserine <=> Phosphatidylethanolamine + CO2 (R02055, EC 4.1.1.65). Catalysed by phosphatidylserine decarboxylase: K8M09_05195.

## Further reactions
- 1,2-Diacyl-sn-glycerol => Phosphatidate. ATP + 1,2-Diacyl-sn-glycerol <=> ADP + Phosphatidate (R02240, EC 2.7.1.107). Catalysed by diacylglycerol kinase (ATP): K8M09_09315.
- sn-Glycerol 3-phosphate <=> Glycerone phosphate. sn-Glycerol 3-phosphate + NAD+ <=> Glycerone phosphate + NADH + H+ (R00842, EC 1.1.1.94). Catalysed by glycerol-3-phosphate dehydrogenase (NAD(P)+): K8M09_15935.
- 1-Acyl-sn-glycerol 3-phosphate => Phosphatidate. Phosphatidate + CoA <=> 1-Acyl-sn-glycerol 3-phosphate + Acyl-CoA (R02241, EC 2.3.1.51). Catalysed by 1-acyl-sn-glycerol-3-phosphate acyltransferase: K8M09_15380.
- sn-Glycerol 3-phosphate <=> Glycerone phosphate. sn-Glycerol 3-phosphate + NADP+ <=> Glycerone phosphate + NADPH + H+ (R00844, EC 1.1.1.94). Catalysed by glycerol-3-phosphate dehydrogenase (NAD(P)+): K8M09_15935.
- sn-Glycerol 3-phosphate <=> Glycerone phosphate. sn-Glycerol 3-phosphate + FAD <=> Glycerone phosphate + FADH2 (R00848, EC 1.1.5.3). Catalysed by glycerol-3-phosphate dehydrogenase: glpD (K8M09_15125), K8M09_19740, K8M09_21755.
- sn-Glycerol 3-phosphate => 1-Acyl-sn-glycerol 3-phosphate. Acyl phosphate + sn-Glycerol 3-phosphate <=> 1-Acyl-sn-glycerol 3-phosphate + Orthophosphate (R12241, EC 2.3.1.275). Catalysed by acyl phosphate:glycerol-3-phosphate acyltransferase: plsY (K8M09_06410).
- CDP-diacylglycerol => Phosphatidylglycerophosphate. CDP-diacylglycerol + sn-Glycerol 3-phosphate <=> CMP + Phosphatidylglycerophosphate (R01801, EC 2.7.8.5). Catalysed by CDP-diacylglycerol---glycerol-3-phosphate 3-phosphatidyltransferase: pgsA (K8M09_05460).
- Phosphatidylglycerol => Cardiolipin. 2 Phosphatidylglycerol <=> Cardiolipin + Glycerol (R07390, EC 2.7.8.-). Catalysed by cardiolipin synthase A/B: K8M09_19105.
- CDP-diacylglycerol => Phosphatidylcholine. CDP-diacylglycerol + Choline <=> CMP + Phosphatidylcholine (R05794, EC 2.7.8.24). Catalysed by phosphatidylcholine synthase: pcs (K8M09_07845).

## Other genes on the map
- K8M09_13795: alpha/beta hydrolase [K01048; EC 3.1.1.5]

## Compounds on the reference map, across all species
Acyl-CoA; L-Serine; Acetaldehyde; sn-Glycerol 3-phosphate; Glycerone phosphate; Choline; Phosphatidylcholine; Ethanolamine; CDP-diacylglycerol; CDP-choline; Phosphatidylglycerol; Ethanolamine phosphate; Phosphatidylethanolamine; Phosphatidate; CDP-glycerol; CDP-ethanolamine; Choline phosphate; sn-Glycerol 1-phosphate; 1,2-Diacyl-sn-glycerol; sn-Glycero-3-phosphocholine; 1-Acyl-sn-glycerol 3-phosphate; 1-Phosphatidyl-D-myo-inositol; N-Methylethanolamine phosphate; sn-Glycero-3-phosphoethanolamine; Phosphatidyl-N-methylethanolamine; Acetylcholine; Phosphatidylserine; Acylglycerone phosphate; 1-Acylglycerophosphoinositol; L-Serine-phosphoethanolamine; Phosphatidylglycerophosphate; 2-Acyl-sn-glycerol 3-phosphate; 1-Acyl-sn-glycero-3-phosphocholine; 2-Acyl-sn-glycero-3-phosphocholine; Phosphatidyl-N-dimethylethanolamine; 1-Acyl-sn-glycero-3-phosphoethanolamine; 3-(O-Geranylgeranyl)-sn-glycerol 1-phosphate; 2,3-Bis-(O-geranylgeranyl)-sn-glycerol 1-phosphate; 2-Acyl-sn-glycero-3-phosphoethanolamine; 2-Acyl-sn-glycero-3-phosphoserine; Aminoacyl-phosphatidylglycerol; Cardiolipin; Triethanolamine; Diethanolamine; Phosphodimethylethanolamine; CDP-2,3-bis-(O-geranylgeranyl)-sn-glycerol; 1-Acyl-sn-glycero-3-phosphoserine; 1-Acyl-sn-glycero-3-phosphoglycerol; Monolysocardiolipin; Diacylglycerylhomoserine; Diacylglyceryl-N,N,N-trimethylhomoserine; 2,3-Bis-(O-geranylgeranyl)-sn-glycero-1-phospho-L-serine; 2,3-Bis-(O-phytanyl)-sn-glycerol 1-phosphate; Heptaprenylglyceryl phosphate; Heptaprenylglycerol; Diacetylheptaprenylglycerol

## Modules complete in this genome
- Phosphatidylcholine (PC) biosynthesis, PE => PC (M00091)
- Phosphatidylethanolamine (PE) biosynthesis, PA => PS => PE (M00093)

## Related pathways
- Glycolysis / Gluconeogenesis; Glycine, serine and threonine metabolism; Glycerolipid metabolism; Inositol phosphate metabolism; Pyruvate metabolism
